A KEGG organism pathway
Organism: Amycolatopsis rhizosphaerihabitans (Prokaryotes > Bacteria > Actinomycetota > Amycolatopsis)
The steps and any description are KEGG's general ones. This genome's genes are matched to them by orthology.
Only part of this genome's gene assignments is listed here.

Reactions:
  Phenylacetic acid => Phenylacetyl-CoA. ATP + Phenylacetic acid + CoA <=> AMP + Diphosphate + Phenylacetyl-CoA (R02539, EC 6.2.1.30). Catalysed by phenylacetate-CoA ligase: paaK (AB5I40_18520).
  Phenylacetyl-CoA => 2-(1,2-Epoxy-1,2-dihydrophenyl)acetyl-CoA. Phenylacetyl-CoA + Oxygen + NADPH + H+ <=> 2-(1,2-Epoxy-1,2-dihydrophenyl)acetyl-CoA + H2O + NADP+ (R09838, EC 1.14.13.149). Catalysed by ring-1,2-phenylacetyl-CoA epoxidase subunit PaaA: paaA (AB5I40_18505); ring-1,2-phenylacetyl-CoA epoxidase subunit PaaB: paaB (AB5I40_18500); ring-1,2-phenylacetyl-CoA epoxidase subunit PaaC: paaC (AB5I40_18495); ring-1,2-phenylacetyl-CoA epoxidase subunit PaaD: paaD (AB5I40_18490); ring-1,2-phenylacetyl-CoA epoxidase subunit PaaE: paaE (AB5I40_18485).
  Phenylacetyl-CoA => Phenylacetic acid. Phenylacetyl-CoA + H2O <=> Phenylacetic acid + CoA (R09840, EC 3.1.2.-). Catalysed by acyl-CoA thioesterase: paaI (AB5I40_18515).

Name of this pathway: Phenylalanine metabolism - Amycolatopsis rhizosphaerihabitans
KEGG pathway arhi00360
Class: Metabolism > Amino acid metabolism
